N-acetylmuramate degradation in Lachnoanaerobaculum saburreum F0468

Class: Amino-sugar metabolism. Proteins placed by automatic annotation (unreviewed entries).

Member: N-acetylmuramic acid 6-phosphate etherase (EC 4.2.1.126). Genes: murQ (HMPREF9970_2253, I0R7G7)
  N-acetyl-D-muramate 6-phosphate + H2O = N-acetyl-D-glucosamine 6-phosphate + (R)-lactate [RHEA:26410]
